Organism: Xylanimonas oleitrophica. Proteins placed by automatic annotation (unreviewed entries).

Sub-pathway: L-threonine from L-aspartate
Step 1 of 5: aspartate kinase (EC 2.7.2.4). Genes: DNL40_16045 (A0A2W5WJ27)
  L-aspartate + ATP = 4-phospho-L-aspartate + ADP [RHEA:23776]
Step 2 of 5: aspartate-semialdehyde dehydrogenase (EC 1.2.1.11). Genes: asd (DNL40_16050, A0A2W5WJZ1)
  L-aspartate 4-semialdehyde + phosphate + NADP(+) = 4-phospho-L-aspartate + NADPH + H(+) [RHEA:24284]
Step 3 of 5: homoserine dehydrogenase (EC 1.1.1.3). Genes: DNL40_13695 (A0A2W5WKE0)
  L-homoserine + NAD(+) = L-aspartate 4-semialdehyde + NADH + H(+) [RHEA:15757]
  L-homoserine + NADP(+) = L-aspartate 4-semialdehyde + NADPH + H(+) [RHEA:15761]
Step 4 of 5: homoserine kinase (EC 2.7.1.39). Genes: thrB (DNL40_13685, A0A2W5WLA0)
  L-homoserine + ATP = O-phospho-L-homoserine + ADP + H(+) [RHEA:13985]
Step 5 of 5: threonine synthase (EC 4.2.3.1). Genes: DNL40_13690 (A0A2W5XR30)
  O-phospho-L-homoserine + H2O = L-threonine + phosphate [RHEA:10840]

Pathway: L-threonine biosynthesis (amino-acid biosynthesis) in Xylanimonas oleitrophica.
